EMBL GEMs Nitrosococcus halophilus Nc 4: Vitamins and Cofactor Biosynthesis
Organism: Nitrosococcus halophilus Nc 4
4 reactions and 2 genes.
The model file names no subsystems; reactions are grouped by the subsystem or pathway that their identifiers have in BiGG, VMH, KEGG or MetaCyc, so a group may be only a fragment of its pathway.

1. Hydroxymethylpyrimidine kinase (CTP) (HMPK2)
   4-Amino-5-hydroxymethyl-2-methylpyrimidine + CTP → 4-Amino-2-methyl-5-phosphomethylpyrimidine + CDP + H+  (cytosol)
   Genes: WP_013032441.1

2. Hydroxymethylpyrimidine kinase (UTP) (HMPK3)
   4-Amino-5-hydroxymethyl-2-methylpyrimidine + UTP → 4-Amino-2-methyl-5-phosphomethylpyrimidine + H+ + UDP  (cytosol)
   Genes: WP_013032441.1

3. Hydroxymethylpyrimidine kinase (GTP) (HMPK4)
   4-Amino-5-hydroxymethyl-2-methylpyrimidine + GTP → 4-Amino-2-methyl-5-phosphomethylpyrimidine + GDP + H+  (cytosol)
   Genes: WP_013032441.1

4. Phosphopantothenate-cysteine ligase (PPNCL), EC 6.3.2.5
   D-4'-Phosphopantothenate + CTP + L-Cysteine → N-((R)-4-Phosphopantothenoyl)-L-cysteine + CDP + H+ + Phosphate  (cytosol)
   Genes: WP_013034668.1